A KEGG organism pathway
Organism: Saccharothrix syringae (Prokaryotes > Bacteria > Actinomycetota > Saccharothrix)
The steps and any description are KEGG's general ones. This genome's genes are matched to them by orthology.

## Reaction sequence 1 (genes listed for only part of it)
(1) GTP => Formamidopyrimidine nucleoside triphosphate. GTP + H2O <=> Formamidopyrimidine nucleoside triphosphate (R00428, EC 3.5.4.16). Catalysed by GTP cyclohydrolase IA: folE (EKG83_01650), folE (EKG83_22875).
(2) Formamidopyrimidine nucleoside triphosphate => 2,5-Diaminopyrimidine nucleoside triphosphate. Formamidopyrimidine nucleoside triphosphate + H2O <=> 2,5-Diaminopyrimidine nucleoside triphosphate + Formate (R05046, EC 3.5.4.16). Catalysed by GTP cyclohydrolase IA: folE.
(3) 2,5-Diaminopyrimidine nucleoside triphosphate <=> 2,5-Diamino-6-(5'-triphosphoryl-3',4'-trihydroxy-2'-oxopentyl)-amino-4-oxopyrimidine (R05048, EC 3.5.4.16). Catalysed by GTP cyclohydrolase IA: folE.
(4) 2,5-Diamino-6-(5'-triphosphoryl-3',4'-trihydroxy-2'-oxopentyl)-amino-4-oxopyrimidine => 7,8-Dihydroneopterin 3'-triphosphate. 7,8-Dihydroneopterin 3'-triphosphate + H2O <=> 2,5-Diamino-6-(5'-triphosphoryl-3',4'-trihydroxy-2'-oxopentyl)-amino-4-oxopyrimidine (R04639, EC 3.5.4.16). Catalysed by GTP cyclohydrolase IA: folE.
(5) 7,8-Dihydroneopterin 3'-triphosphate => Dihydroneopterin phosphate. Reaction R04638. No gene is listed for this step.
(6) Dihydroneopterin phosphate => 7,8-Dihydroneopterin. Reaction R04621. No gene is listed for this step.
* Alternative to steps 5-6: 7,8-Dihydroneopterin 3'-triphosphate => 7,8-Dihydroneopterin. 7,8-Dihydroneopterin 3'-triphosphate + 3 H2O <=> 7,8-Dihydroneopterin + 3 Orthophosphate (R04620, EC 3.1.3.1). Catalysed by alkaline phosphatase D: EKG83_07115, EKG83_12315, EKG83_13860, EKG83_43610.
(7) 7,8-Dihydroneopterin => 6-(Hydroxymethyl)-7,8-dihydropterin. 7,8-Dihydroneopterin <=> Glycolaldehyde + 6-(Hydroxymethyl)-7,8-dihydropterin (R03504, EC 4.1.2.25). Catalysed by 7,8-dihydroneopterin aldolase/epimerase/oxygenase: folB (EKG83_01660).
(8) 6-(Hydroxymethyl)-7,8-dihydropterin => 6-Hydroxymethyl-7,8-dihydropterin diphosphate. ATP + 6-(Hydroxymethyl)-7,8-dihydropterin <=> AMP + 6-Hydroxymethyl-7,8-dihydropterin diphosphate (R03503, EC 2.7.6.3). Catalysed by 2-amino-4-hydroxy-6-hydroxymethyldihydropteridine diphosphokinase: folK (EKG83_01665).
(9) From the product of step 7: 6-(Hydroxymethyl)-7,8-dihydropterin => Dihydropteroate. 6-(Hydroxymethyl)-7,8-dihydropterin + 4-Aminobenzoate <=> Dihydropteroate + H2O (R03066, EC 2.5.1.15). Catalysed by dihydropteroate synthase: folP (EKG83_01655).
(10) From the product of step 8: 6-Hydroxymethyl-7,8-dihydropterin diphosphate => Dihydropteroate. 6-Hydroxymethyl-7,8-dihydropterin diphosphate + 4-Aminobenzoate <=> Diphosphate + Dihydropteroate (R03067, EC 2.5.1.15). Catalysed by dihydropteroate synthase: folP.
(11) Dihydropteroate => Dihydrofolate. ATP + Dihydropteroate + L-Glutamate <=> ADP + Orthophosphate + Dihydrofolate (R02237, EC 6.3.2.12, 6.3.2.17). Catalysed by dihydrofolate synthase / folylpolyglutamate synthase: EKG83_06835.
(12) Dihydrofolate <=> Tetrahydrofolate. Reaction R00936 or R00939. No gene is listed for this step.

## Reaction sequence 2 (genes listed for only part of it)
(1) GTP => (8S)-3',8-Cyclo-7,8-dihydroguanosine 5'-triphosphate. GTP + S-Adenosyl-L-methionine + Reduced acceptor <=> (8S)-3',8-Cyclo-7,8-dihydroguanosine 5'-triphosphate + 5'-Deoxyadenosine + L-Methionine + Acceptor (R09394, EC 4.1.99.22). Catalysed by GTP 3',8-cyclase: moaA (EKG83_02470), EKG83_09785.
(2) (8S)-3',8-Cyclo-7,8-dihydroguanosine 5'-triphosphate => Precursor Z. (8S)-3',8-Cyclo-7,8-dihydroguanosine 5'-triphosphate + H2O <=> Precursor Z + Diphosphate (R11372, EC 4.6.1.17). Catalysed by cyclic pyranopterin monophosphate synthase: moaC (EKG83_02445).
(3) Precursor Z => Molybdopterin. Precursor Z + 2 Thiocarboxy-[sulfur-carrier protein] <=> Molybdopterin + 2 Sulfur-carrier protein (R09395, EC 2.8.1.12). Catalysed by molybdopterin synthase catalytic subunit: EKG83_02455.
(4) Molybdopterin => Adenylated molybdopterin. Reaction R09726. No gene is listed for this step.
(5) Adenylated molybdopterin => Molybdoenzyme molybdenum cofactor. Adenylated molybdopterin + Molybdate <=> Molybdoenzyme molybdenum cofactor + AMP + H2O (R09735, EC 2.10.1.1). Catalysed by molybdopterin molybdotransferase: EKG83_02240, EKG83_03285.

## Further reactions
* GTP => 2,5-Diamino-6-(5-phospho-D-ribosylamino)pyrimidin-4(3H)-one. GTP + 4 H2O <=> Formate + 2,5-Diamino-6-(5-phospho-D-ribosylamino)pyrimidin-4(3H)-one + 2 Orthophosphate (R00425, EC 3.5.4.25). Catalysed by GTP cyclohydrolase II: EKG83_05510; 3,4-dihydroxy 2-butanone 4-phosphate synthase / GTP cyclohydrolase II: EKG83_05510, EKG83_35810.
* 7,8-Dihydroneopterin => 7,8-Dihydroxanthopterin. 7,8-Dihydroneopterin + Oxygen <=> 7,8-Dihydroxanthopterin + Formate + Glycolaldehyde (R11037, EC 1.13.11.81). Catalysed by 7,8-dihydroneopterin aldolase/epimerase/oxygenase: folB.
* 7,8-Dihydroneopterin <=> 7,8-Dihydromonapterin (R11073, EC 5.1.99.8). Catalysed by 7,8-dihydroneopterin aldolase/epimerase/oxygenase: folB.
* Tetrahydrofolate <=> THF-L-glutamate. ATP + Tetrahydrofolate + L-Glutamate <=> ADP + Orthophosphate + THF-L-glutamate (R00942, EC 6.3.2.17). Catalysed by dihydrofolate synthase / folylpolyglutamate synthase: EKG83_06835.
* 6-Pyruvoyltetrahydropterin => 6-Lactoyl-5,6,7,8-tetrahydropterin. 6-Lactoyl-5,6,7,8-tetrahydropterin + NADP+ <=> 6-Pyruvoyltetrahydropterin + NADPH + H+ (R04285, EC 1.1.1.184). Catalysed by carbonyl reductase 1: EKG83_20765.
* Tetrahydrobiopterin => 4a-Hydroxytetrahydrobiopterin. L-Phenylalanine + Tetrahydrobiopterin + Oxygen <=> L-Tyrosine + 4a-Hydroxytetrahydrobiopterin (R07211, EC 1.14.16.1). Catalysed by phenylalanine-4-hydroxylase: EKG83_18200.
* 4a-Hydroxytetrahydrobiopterin => Dihydrobiopterin. 4a-Hydroxytetrahydrobiopterin <=> Dihydrobiopterin + H2O (R04734, EC 4.2.1.96). Catalysed by 4a-hydroxytetrahydrobiopterin dehydratase: EKG83_03965.
* Sepiapterin => 7,8-Dihydrobiopterin. 7,8-Dihydrobiopterin + NADP+ <=> Sepiapterin + NADPH + H+ (R02975, EC 1.1.1.184). Catalysed by carbonyl reductase 1: EKG83_20765.
* Chorismate => 4-Amino-4-deoxychorismate. Chorismate + L-Glutamine <=> 4-Amino-4-deoxychorismate + L-Glutamate (R01716, EC 2.6.1.85). Catalysed by para-aminobenzoate synthetase component II: EKG83_00100; para-aminobenzoate synthetase: pabB (EKG83_30770), pabB (EKG83_38100).
* 4-Amino-4-deoxychorismate => 4-Aminobenzoate. 4-Amino-4-deoxychorismate <=> 4-Aminobenzoate + Pyruvate (R05553, EC 4.1.3.38). Catalysed by 4-amino-4-deoxychorismate lyase: EKG83_45160.
* THF-polyglutamate <=> THF-polyglutamate. ATP + THF-polyglutamate(n) + L-Glutamate <=> ADP + Orthophosphate + THF-polyglutamate(n+1) (R04241, EC 6.3.2.17). Catalysed by dihydrofolate synthase / folylpolyglutamate synthase: EKG83_06835.

## Compounds on the reference map, across all species
GTP; Tetrahydrofolate; 5-Phospho-alpha-D-ribose 1-diphosphate; 4-Hydroxybenzoate; Chorismate; Glycolaldehyde; Dihydrobiopterin; Tetrahydrobiopterin; Dihydrofolate; Folate; 4-Aminobenzoate; Sepiapterin; Dihydropteroate; 5,6,7,8-Tetrahydromethanopterin; 6-(Hydroxymethyl)-7,8-dihydropterin; 2,5-Diamino-6-(5-phospho-D-ribosylamino)pyrimidin-4(3H)-one; Pyrimidodiazepine; 7,8-Dihydrobiopterin; THF-polyglutamate; 6-Pyruvoyltetrahydropterin; 6-Lactoyl-5,6,7,8-tetrahydropterin; 6-Hydroxymethyl-7,8-dihydropterin diphosphate; 7,8-Dihydroneopterin; 7,8-Dihydroneopterin 3'-triphosphate; Formamidopyrimidine nucleoside triphosphate; 2,5-Diaminopyrimidine nucleoside triphosphate; Molybdopterin; Dihydroneopterin phosphate; Neopterin; 7,8-Dihydromethanopterin; 2,5-Diamino-6-(5'-triphosphoryl-3',4'-trihydroxy-2'-oxopentyl)-amino-4-oxopyrimidine; Biopterin; THF-L-glutamate; 4-Amino-4-deoxychorismate; 4a-Hydroxytetrahydrobiopterin; 7-Cyano-7-carbaguanine; 7-Aminomethyl-7-carbaguanine; Molybdoenzyme molybdenum cofactor; Precursor Z; Tetrahydrosarcinapterin; Adenylated molybdopterin; Guanylyl molybdenum cofactor; 6-Carboxy-5,6,7,8-tetrahydropterin; 7-Carboxy-7-carbaguanine; L-threo-Tetrahydrobiopterin; 4-(beta-D-Ribofuranosyl)aniline 5'-phosphate; N-[(7,8-Dihydropterin-6-yl)methyl]-4-(beta-D-ribofuranosyl)aniline 5'-phosphate; 7,8-Dihydroneopterin 2'-phosphate; 7,8-Dihydroneopterin 2',3'-cyclic phosphate; 5,6,7,8-Tetrahydromonapterin; 7,8-Dihydromonapterin; 7,8-Dihydroxanthopterin; 7,8-Dihydromonapterin 3'-triphosphate; 4-(beta-D-Ribofuranosyl)phenol 5'-phosphate; (8S)-3',8-Cyclo-7,8-dihydroguanosine 5'-triphosphate; Cytidylyl molybdenum cofactor; Thio-molybdenum cofactor; 6-(1'-Hydroxy-2'-oxopropyl)-tetrahydropterin

Name of this pathway: Folate biosynthesis - Saccharothrix syringae
KEGG pathway ssyi00790
Class: Metabolism > Metabolism of cofactors and vitamins

## Related pathways
* Purine metabolism; Benzoate degradation; Phenylalanine, tyrosine and tryptophan biosynthesis; One carbon pool by folate; Methane metabolism
